RNA degradation - Thioclava nitratireducens
KEGG pathway thw03018
Organism: Thioclava nitratireducens (Prokaryotes > Bacteria > Alphaproteobacteria > Thioclava)
Derived from the reference map by orthology, which does not show that the pathway is active here.
Class: Genetic Information Processing > Folding, sorting and degradation

[Genes]
  BMG03_01910: RNA pyrophosphohydrolase [K08311; EC 3.6.1.-]
  BMG03_08655: ribonuclease E/G [K08300; EC 3.1.26.12]
  BMG03_09765: phosphopyruvate hydratase [K01689; EC 4.2.1.11]
  BMG03_18595: polyribonucleotide nucleotidyltransferase [K00962; EC 2.7.7.8]
  BMG03_07160: DEAD/DEAH box helicase [K11927; EC 5.6.2.7]
  BMG03_18420: ribonuclease R [K12573; EC 3.1.13.1]
  BMG03_02740: ATP-dependent RNA helicase [K05592; EC 5.6.2.7]
  BMG03_00760: DNA helicase RecQ [K03654; EC 5.6.2.4]
  BMG03_01955: transcription termination factor Rho [K03628]
  BMG03_08340: MBL fold hydrolase [K12574; EC 3.1.-.-]
  BMG03_01335: molecular chaperone DnaK [K04043]
  BMG03_09015: chaperonin GroL [K04077; EC 5.6.1.7]
  BMG03_10980: RNA-binding protein Hfq [K03666]
  BMG03_13555: RNA degradosome polyphosphate kinase [K00937; EC 2.7.4.1]
  BMG03_06315: polyphosphate kinase 2 [K22468; EC 2.7.4.34]
  BMG03_10085: polyphosphate kinase 2 [K22468; EC 2.7.4.34]
  BMG03_01455: CCA tRNA nucleotidyltransferase [K00970; EC 2.7.7.19]
